Regulon: LOC103844751 targets
Species: Brassica rapa
Database: PlantRegMap
Product: protein REVEILLE 6
Method: promoter motif matches that lie in conserved elements or pass the FunTFBS conservation filter

Targets with a functional binding site (FunTFBS) (46):
LOC103827693, LOC103828008, LOC103828404, LOC103829771, LOC103831060, LOC103833240, LOC103834398, LOC103834447, LOC103834953, LOC103835130, LOC103839269, LOC103842502, LOC103844021, LOC103844089, LOC103844821, LOC103845535, LOC103847371, LOC103847484, LOC103848938, LOC103850504, LOC103852163, LOC103852533, LOC103852694, LOC103853022, LOC103854257,
LOC103856667, LOC103858467, LOC103860663, LOC103862604, LOC103863950, LOC103864131, LOC103864229, LOC103864290, LOC103865544, LOC103865730, LOC103867093, LOC103868019, LOC103868968, LOC103871063, LOC103872469, LOC103872582, LOC103872735, LOC103873391, LOC103874049, LOC103874318, LOC103874939

Targets with a motif in a conserved element (86):
LOC103827910, LOC103828412, LOC103829475, LOC103829517, LOC103830376, LOC103831524, LOC103832178, LOC103834131, LOC103834269, LOC103834305, LOC103835041, LOC103835157, LOC103835484, LOC103836677, LOC103837062, LOC103837754, LOC103837953, LOC103838237, LOC103839544, LOC103840135, LOC103840151, LOC103841060, LOC103841142, LOC103841648, LOC103842058,
LOC103843015, LOC103844038, LOC103844222, LOC103844235, LOC103844858, LOC103844930, LOC103846164, LOC103846498, LOC103846604, LOC103849638, LOC103850205, LOC103850300, LOC103850341, LOC103850360, LOC103850439, LOC103851431, LOC103851866, LOC103853101, LOC103853479, LOC103853813, LOC103854849, LOC103855137, LOC103856969, LOC103857983, LOC103858162,
LOC103858279, LOC103859237, LOC103859316, LOC103859511, LOC103860437, LOC103861405, LOC103863833, LOC103863997, LOC103864151, LOC103865687, LOC103865790, LOC103865880, LOC103866189, LOC103866289, LOC103866456, LOC103866505, LOC103866551, LOC103866835, LOC103866858, LOC103867240, LOC103868077, LOC103868079, LOC103868879, LOC103869433, LOC103870188,
LOC103870472, LOC103870792, LOC103870793, LOC103871578, LOC103873296, LOC103873382, LOC103873783, LOC103874574, LOC103875105, LOC103875155, TRNAK-UUU
